Nonribosomal peptide structures - Thermaerobacter sp. FW80
KEGG pathway thef01054
Organism: Thermaerobacter sp. FW80 (Prokaryotes > Bacteria > Clostridia > Thermaerobacter)
Genes are placed on KEGG's reference pathway by orthology. The organism may not use every step.
Class: Metabolism > Metabolism of terpenoids and polyketides

[Genes]
- E1B22_08085: amino acid racemase [K01779; EC 5.1.1.13]
